Pathway: Quorum sensing - Gulosibacter sediminis
KEGG pathway gsd02024
Organism: Gulosibacter sediminis (Prokaryotes > Bacteria > Actinomycetota > Gulosibacter)
Derived from the reference map by orthology, which does not show that the pathway is active here.
Class: Cellular Processes > Cellular community - prokaryotes

Interactions and regulation (reference wiring, genes placed by orthology)
  Key: -> activation, -| inhibition, => induced expression, =| repressed expression, --- binding, -+- dissociation, ..> indirect effect, -/- lost interaction, ... state change.
  M3M28_11325 [luxS] is linked to R-THMF (relation type not given)

Genes
  M3M28_11325: S-ribosylhomocysteine lyase [K07173; EC 4.4.1.21]
  M3M28_07445: 3-deoxy-7-phosphoheptulonate synthase class II [K01626; EC 2.5.1.54]
  M3M28_12640: response regulator transcription factor [K07667]
  M3M28_07635: ABC transporter substrate-binding protein [K02055]
  M3M28_07645: ABC transporter permease subunit [K02053]
  M3M28_07640: ABC transporter permease subunit [K02054]
  M3M28_07650: ABC transporter ATP-binding protein [K02052]
  M3M28_01715: ABC transporter substrate-binding protein [K01999]
  M3M28_01720: branched-chain amino acid ABC transporter permease [K01997]
  M3M28_01725: branched-chain amino acid ABC transporter permease [K01998]
  M3M28_01730: ABC transporter ATP-binding protein [K01995]
  M3M28_01735: ABC transporter ATP-binding protein [K01996]
  M3M28_04705: AMP-dependent synthetase/ligase [K01897; EC 6.2.1.3]
  M3M28_07455: AMP-dependent synthetase/ligase [K01897; EC 6.2.1.3]
  M3M28_02950: AMP-binding protein [K01897; EC 6.2.1.3]
  ribD (M3M28_02555): bifunctional diaminohydroxyphosphoribosylaminopyrimidine deaminase/5-amino-6-(5-phosphoribosylamino)uracil reductase RibD [K11752; EC 3.5.4.26, 1.1.1.193]
  M3M28_00280: DMT family transporter [K09936]
  M3M28_09550: ABC transporter substrate-binding protein [K15580]
  M3M28_09545: ABC transporter permease [K15581]
  M3M28_09540: ABC transporter permease [K15582]
  M3M28_09535: ABC transporter ATP-binding protein [K10823]
  M3M28_07290: ABC transporter substrate-binding protein [K02035]
  M3M28_09155: ABC transporter substrate-binding protein [K02035]
  M3M28_12450: ABC transporter substrate-binding protein [K02035]
  M3M28_00310: ABC transporter substrate-binding protein [K02035]
  M3M28_01475: ABC transporter substrate-binding protein [K02035]
  M3M28_04595: ABC transporter substrate-binding protein [K02035]
  M3M28_07285: ABC transporter permease [K02033]
  M3M28_09160: ABC transporter permease [K02033]
  M3M28_12455: ABC transporter permease [K02033]
  M3M28_00305: ABC transporter permease [K02033]
  M3M28_01480: ABC transporter permease [K02033]
  M3M28_04590: ABC transporter permease [K02033]
  M3M28_07280: ABC transporter permease [K02034]
  M3M28_09165: ABC transporter permease [K02034]
  M3M28_12460: ABC transporter permease [K02034]
  M3M28_00300: ABC transporter permease [K02034]
  M3M28_01485: ABC transporter permease [K02034]
  M3M28_04585: ABC transporter permease [K02034]
  M3M28_05905: ATP-binding cassette domain-containing protein [K02031]
  M3M28_07275: ABC transporter ATP-binding protein [K02031]
  M3M28_09170: ABC transporter ATP-binding protein [K02031]
  M3M28_12465: ABC transporter ATP-binding protein [K02031]
  M3M28_01430: ABC transporter ATP-binding protein [K02031]
  M3M28_04580: ABC transporter ATP-binding protein [K02031]
  yidC (M3M28_12345): membrane protein insertase YidC [K03217]
  secE (M3M28_10935): preprotein translocase subunit SecE [K03073]
  secG (M3M28_06550): preprotein translocase subunit SecG [K03075]
  secY (M3M28_09830): preprotein translocase subunit SecY [K03076]
  yajC (M3M28_06920): preprotein translocase subunit YajC [K03210]
  secA (M3M28_01905): preprotein translocase subunit SecA [K03070; EC 7.4.2.8]
  ftsY (M3M28_02630): signal recognition particle-docking protein FtsY [K03110]
  ffh (M3M28_02655): signal recognition particle protein [K03106; EC 3.6.5.4]
